Organism: Paraplanobispora takensis. Proteins placed by automatic annotation (unreviewed entries).

Sub-pathway: UMP from uracil
Step 1 of 1: uracil phosphoribosyltransferase (EC 2.4.2.9). Genes: upp (Pta02_00730, A0A8J3STF2)
  UMP + diphosphate = 5-phospho-alpha-D-ribose 1-diphosphate + uracil [RHEA:13017]

Pathway: UMP biosynthesis via salvage pathway (pyrimidine metabolism) in Paraplanobispora takensis.
